SRP-dependent cotranslational protein targeting to membrane

Organism: Drosophila melanogaster
Source: Reactome R-DME-1799339; GO: SRP-dependent cotranslational protein targeting to membrane (GO:0006614)

Inferred computationally, by protein orthology, from the curated human pathway; names of forms and residue numbers follow that pathway's proteins.

Part of: Translation

Steps:

Step 1. Nascent polypeptide:mRNA:ribosome complex binds signal recognition particle (SRP)
Signal Recognition Particle + ribosome:mRNA:polypeptide+signal → SRP:polypeptide+signal:ribosome
Takes place in: cytosol
Where:
  Signal Recognition Particle = complex of Ghost homologue of 7SL RNA, SRP14, SRP68, SRP72, SRP19, Srp54k, SRP9
  ribosome:mRNA:polypeptide+signal = complex of 80S ribosome, Ghost homologue of mRNA, nascent polypeptide with signal sequence
  80S ribosome = complex of 40S ribosomal complex, 60S ribosomal complex
  40S ribosomal complex = complex of Homologues of RPS14, RPS6, RpS10b, RPS3A, sta, RPS23, RPS11, RPS17, Homologues of RPS5, RPS9, RPS2(1-293), RPS3, RPS25, RpS28b, Ghost homologue of 18S rRNA, RPS18, RpL40(77-156), RPS16, RPS24, RpS4, RPS13, RPS29, RPS7, RPS12, RPS20, RPS8, RpS15Aa, Ghost homologue of FAU, RPS27, RpS19a, RPS15, RPS21, RPS26
  Homologues of RPS14 = any of RpS14a, RpS14b
  Homologues of RPS5 = any of RpS5a, RpS5b
  60S ribosomal complex = complex of RPL6, RPL30, Ghost homologue of RPL34, RPL23, RPL15, RPL32, Ghost homologue of RPL37A, RPL7A, RPL36, RPLP2, Ghost homologue of 28S rRNA, RPL29, RPL4, Ghost homologue of 5.8S rRNA, RPL14, RPL31, Ubi-p5E(77-128), RPL27A, RPL9, RPL26, RPL17, RPL27, RpL10Ab, RPL13A, RPL7, RPL5, RPL22,RPL22L1, RPL36A, RPL35, RPL37 (RpL37-1), RPL28, Ghost homologue of RPL41, RPL12, RPL11, RPL38, RPL3, RPL8, RPL18, RPL10, RPL13, RPL23A, RPLP0, RPL21, RPL18A, RPL19, RPL24, Ghost homologue of 5S rRNA, RPLP1, RPL35A, RPL39
  RPL22,RPL22L1 = any of RPL22, Homologues of RPL22L1
  Homologues of RPL22L1 = any of RpL22, RpL22-like
  SRP:polypeptide+signal:ribosome = complex of Signal Recognition Particle, ribosome:mRNA:polypeptide+signal
References, PMID: 16469117, 12853463, 18455985

Members (84): RpL10, RpL10Ab, RpL11, RpL12, RpL13, RpL13A, RpL14, RpL15, RpL17, RpL18, RpL18A, RpL19, RpL21, RpL22, RpL22-like, RpL23, RpL23A, RpL24, RpL26, RpL27, RpL27A, RpL28, RpL29, RpL3, RpL30, RpL31, RpL32, RpL35, RpL35A, RpL36, RpL36A, RpL37-1, RpL38, RpL39, RpL4, RpL40, RpL5, RpL6, RpL7, RpL7A, RpL8, RpL9, RpLP0, RpLP1, RpLP2, RpS10b, RpS11, RpS12, RpS13, RpS14a, RpS14b, RpS15, RpS15Aa, RpS16, RpS17, RpS18, RpS19a, RpS2, RpS20, RpS21, RpS23, RpS24, RpS25, RpS26, RpS27, RpS28b, RpS29, RpS3, RpS3A, RpS4, RpS5a, RpS5b, RpS6, RpS7, RpS8, RpS9, Srp14, Srp19, Srp54k, Srp68, Srp72, Srp9, Ubi-p5E, sta